A KEGG organism pathway
Organism: Ipomoea nil (Japanese morning glory) (Eukaryotes > Plants > Eudicots > Morning-glory family)
Projected from a reference pathway through KEGG orthologs, so not all of it need apply to this organism.

[Reaction sequence 1]
1) Phytyl diphosphate + Homogentisate => 2-Methyl-6-phytylquinol. Phytyl diphosphate + Homogentisate <=> 2-Methyl-6-phytylquinol + Diphosphate + CO2 (R07500, EC 2.5.1.115). Catalysed by homogentisate phytyltransferase / homogentisate geranylgeranyltransferase: 109177213, 109162896.
2) 2-Methyl-6-phytylquinol => 2,3-Dimethyl-5-phytylquinol. 2-Methyl-6-phytylquinol + S-Adenosyl-L-methionine <=> 2,3-Dimethyl-5-phytylquinol + S-Adenosyl-L-homocysteine (R07501, EC 2.1.1.295). Catalysed by MPBQ/MSBQ methyltransferase: 109176188, 109173882.
3) 2,3-Dimethyl-5-phytylquinol <=> gamma-Tocopherol (R07502, EC 5.5.1.24). Catalysed by tocopherol cyclase: 109178717.
4) gamma-Tocopherol => alpha-Tocopherol. S-Adenosyl-L-methionine + gamma-Tocopherol <=> S-Adenosyl-L-homocysteine + alpha-Tocopherol (R07236, EC 2.1.1.95). Catalysed by tocopherol O-methyltransferase: 109179117.
5) From the product of step 1: 2-Methyl-6-phytylquinol <=> delta-Tocopherol (R07503, EC 5.5.1.24). Catalysed by tocopherol cyclase: 109178717.
6) delta-Tocopherol => beta-Tocopherol. delta-Tocopherol + S-Adenosyl-L-methionine <=> beta-Tocopherol + S-Adenosyl-L-homocysteine (R07504, EC 2.1.1.95). Catalysed by tocopherol O-methyltransferase: 109179117.
7) From the substrate of step 1: Geranylgeranyl diphosphate + Homogentisate => 6-Geranylgeranyl-2-methylbenzene-1,4-diol. Geranylgeranyl diphosphate + Homogentisate <=> Diphosphate + 6-Geranylgeranyl-2-methylbenzene-1,4-diol + CO2 (R10708, EC 2.5.1.116). Catalysed by homogentisate phytyltransferase / homogentisate geranylgeranyltransferase: 109177213, 109162896.
8) 6-Geranylgeranyl-2-methylbenzene-1,4-diol => 6-Geranylgeranyl-2,3-dimethylbenzene-1,4-diol. S-Adenosyl-L-methionine + 6-Geranylgeranyl-2-methylbenzene-1,4-diol <=> S-Adenosyl-L-homocysteine + 6-Geranylgeranyl-2,3-dimethylbenzene-1,4-diol (R10710, EC 2.1.1.295). Catalysed by MPBQ/MSBQ methyltransferase: 109176188, 109173882.
9) 6-Geranylgeranyl-2,3-dimethylbenzene-1,4-diol => gamma-Tocotrienol. gamma-Tocotrienol <=> 6-Geranylgeranyl-2,3-dimethylbenzene-1,4-diol (R10624, EC 5.5.1.24). Catalysed by tocopherol cyclase: 109178717.
10) gamma-Tocotrienol => alpha-Tocotrienol. S-Adenosyl-L-methionine + gamma-Tocotrienol <=> S-Adenosyl-L-homocysteine + alpha-Tocotrienol (R10491, EC 2.1.1.95). Catalysed by tocopherol O-methyltransferase: 109179117.
11) From the product of step 7: 6-Geranylgeranyl-2-methylbenzene-1,4-diol => delta-Tocotrienol. delta-Tocotrienol <=> 6-Geranylgeranyl-2-methylbenzene-1,4-diol (R10623, EC 5.5.1.24). Catalysed by tocopherol cyclase: 109178717.
12) delta-Tocotrienol => beta-Tocotrienol. S-Adenosyl-L-methionine + delta-Tocotrienol <=> S-Adenosyl-L-homocysteine + beta-Tocotrienol (R10492, EC 2.1.1.95). Catalysed by tocopherol O-methyltransferase: 109179117.

[Reaction sequence 2 (genes listed for only part of it)]
1) Chorismate <=> Isochorismate (R01717, EC 5.4.4.2). Catalysed by menaquinone-specific isochorismate synthase: 109191825; isochorismate synthase / 2-succinyl-5-enolpyruvyl-6-hydroxy-3-cyclohexene-1-carboxylate synthase / 2-succinyl-6-hydroxy-2,4-cyclohexadiene-1-carboxylate synthase / o-succinylbenzoate synthase: 109176245.
2) Isochorismate => 2-Succinyl-5-enolpyruvyl-6-hydroxy-3-cyclohexene-1-carboxylate. Isochorismate + 2-Oxoglutarate <=> 2-Succinyl-5-enolpyruvyl-6-hydroxy-3-cyclohexene-1-carboxylate + CO2 (R08165, EC 2.2.1.9). Catalysed by isochorismate synthase / 2-succinyl-5-enolpyruvyl-6-hydroxy-3-cyclohexene-1-carboxylate synthase / 2-succinyl-6-hydroxy-2,4-cyclohexadiene-1-carboxylate synthase / o-succinylbenzoate synthase: 109176245.
3) 2-Succinyl-5-enolpyruvyl-6-hydroxy-3-cyclohexene-1-carboxylate => (1R,6R)-6-Hydroxy-2-succinylcyclohexa-2,4-diene-1-carboxylate. 2-Succinyl-5-enolpyruvyl-6-hydroxy-3-cyclohexene-1-carboxylate <=> (1R,6R)-6-Hydroxy-2-succinylcyclohexa-2,4-diene-1-carboxylate + Pyruvate (R08166, EC 4.2.99.20). Catalysed by isochorismate synthase / 2-succinyl-5-enolpyruvyl-6-hydroxy-3-cyclohexene-1-carboxylate synthase / 2-succinyl-6-hydroxy-2,4-cyclohexadiene-1-carboxylate synthase / o-succinylbenzoate synthase: 109176245.
4) (1R,6R)-6-Hydroxy-2-succinylcyclohexa-2,4-diene-1-carboxylate => 2-Succinylbenzoate. 2-Succinylbenzoate + H2O <=> (1R,6R)-6-Hydroxy-2-succinylcyclohexa-2,4-diene-1-carboxylate (R04031, EC 4.2.1.113). Catalysed by isochorismate synthase / 2-succinyl-5-enolpyruvyl-6-hydroxy-3-cyclohexene-1-carboxylate synthase / 2-succinyl-6-hydroxy-2,4-cyclohexadiene-1-carboxylate synthase / o-succinylbenzoate synthase: 109176245.
5) 2-Succinylbenzoate => 2-Succinylbenzoyl-CoA. ATP + 2-Succinylbenzoate + CoA <=> AMP + Diphosphate + 2-Succinylbenzoyl-CoA (R04030, EC 6.2.1.26). Catalysed by o-succinylbenzoate---CoA ligase: 109180662.
6) 2-Succinylbenzoyl-CoA <=> 1,4-Dihydroxy-2-naphthoyl-CoA. 2-Succinylbenzoyl-CoA <=> 1,4-Dihydroxy-2-naphthoyl-CoA + H2O (R07263, EC 4.1.3.36). Catalysed by naphthoate synthase: 109171793.
7) 1,4-Dihydroxy-2-naphthoyl-CoA => 1,4-Dihydroxy-2-naphthoate. 1,4-Dihydroxy-2-naphthoyl-CoA + H2O <=> 1,4-Dihydroxy-2-naphthoate + CoA (R07262, EC 3.1.2.28). Catalysed by 1,4-dihydroxy-2-naphthoyl-CoA hydrolase: 109158832, 109170797.
8) 1,4-Dihydroxy-2-naphthoate => 2-Carboxy-1,4-naphthoquinone. Reaction R12254. No gene is listed for this step.
9) 2-Carboxy-1,4-naphthoquinone + Phytyl diphosphate => 2-Phytyl-1,4-naphthoquinone. Phytyl diphosphate + 2-Carboxy-1,4-naphthoquinone <=> 2-Phytyl-1,4-naphthoquinone + Diphosphate + CO2 (R12255, EC 2.5.1.130). Catalysed by 2-carboxy-1,4-naphthoquinone phytyltransferase: 109167145.
10) 2-Phytyl-1,4-naphthoquinone => Demethylphylloquinol. 2-Phytyl-1,4-naphthoquinone + NADPH + H+ <=> Demethylphylloquinol + NADP+ (R11061, EC 1.6.5.12). Catalysed by demethylphylloquinone reductase: 109179495.
11) Demethylphylloquinol => Phylloquinol. Demethylphylloquinol + S-Adenosyl-L-methionine <=> Phylloquinol + S-Adenosyl-L-homocysteine (R04994, EC 2.1.1.329). Catalysed by demethylphylloquinol methyltransferase: 109157980.

[Reaction sequence 3]
1) Homogentisate + all-trans-Nonaprenyl diphosphate => 2-Methyl-6-solanyl-1,4-benzoquinol. Homogentisate + all-trans-Nonaprenyl diphosphate <=> 2-Methyl-6-solanyl-1,4-benzoquinol + Diphosphate + CO2 (R08782, EC 2.5.1.117). Catalysed by homogentisate solanesyltransferase: 109181711.
2) 2-Methyl-6-solanyl-1,4-benzoquinol => Plastoquinol-9. S-Adenosyl-L-methionine + 2-Methyl-6-solanyl-1,4-benzoquinol <=> S-Adenosyl-L-homocysteine + Plastoquinol-9 (R10709, EC 2.1.1.295). Catalysed by MPBQ/MSBQ methyltransferase: 109176188, 109173882.

[Reaction sequence 4 (genes listed for only part of it)]
1) 4-Hydroxybenzoate + all-trans-Polyprenyl diphosphate => 4-Hydroxy-3-polyprenylbenzoate. all-trans-Polyprenyl diphosphate + 4-Hydroxybenzoate <=> 4-Hydroxy-3-polyprenylbenzoate + Diphosphate (R05000, EC 2.5.1.39). Catalysed by 4-hydroxybenzoate polyprenyltransferase: 109165623.
2) 4-Hydroxy-3-polyprenylbenzoate => 3,4-Dihydroxy-5-polyprenylbenzoate. 4-Hydroxy-3-polyprenylbenzoate + 2 Reduced [2Fe-2S] ferredoxin + Oxygen + 2 H+ <=> 3,4-Dihydroxy-5-polyprenylbenzoate + 2 Oxidized [2Fe-2S] ferredoxin + H2O (R08770, EC 1.14.15.45). Catalysed by 4-hydroxy-3-polyprenylbenzoate 5-hydroxylase / 2-methoxy-6-polyprenylphenol 4-hydroxylase: 109161592, 109184365.
3) 3,4-Dihydroxy-5-polyprenylbenzoate => 3-Methoxy-4-hydroxy-5-polyprenylbenzoate. 3,4-Dihydroxy-5-polyprenylbenzoate + S-Adenosyl-L-methionine <=> 3-Methoxy-4-hydroxy-5-polyprenylbenzoate + S-Adenosyl-L-homocysteine (R08771, EC 2.1.1.114). Catalysed by polyprenyldihydroxybenzoate methyltransferase / 3-demethylubiquinol 3-O-methyltransferase: 109175332.
4) 3-Methoxy-4-hydroxy-5-polyprenylbenzoate => 2-Polyprenyl-6-methoxyphenol. 3-Methoxy-4-hydroxy-5-polyprenylbenzoate <=> 2-Polyprenyl-6-methoxyphenol + CO2 (R08772, EC 4.1.1.130). Catalysed by 4-hydroxy-3-methoxy-5-polyprenylbenzoate decarboxylase: 109161168.
5) 2-Polyprenyl-6-methoxyphenol => 2-Methoxy-6-all-trans-polyprenyl-1,4-benzoquinol. 2-Polyprenyl-6-methoxyphenol + 2 Reduced [2Fe-2S] ferredoxin + Oxygen + 2 H+ <=> 2-Methoxy-6-all-trans-polyprenyl-1,4-benzoquinol + 2 Oxidized [2Fe-2S] ferredoxin + H2O (R13426, EC 1.14.15.46). Catalysed by 4-hydroxy-3-polyprenylbenzoate 5-hydroxylase / 2-methoxy-6-polyprenylphenol 4-hydroxylase: 109161592, 109184365.
6) 2-Methoxy-6-all-trans-polyprenyl-1,4-benzoquinol => 5-Methoxy-2-methyl-3-(all-trans-polyprenyl)benzene-1,4-diol. S-Adenosyl-L-methionine + 2-Methoxy-6-all-trans-polyprenyl-1,4-benzoquinol <=> S-Adenosyl-L-homocysteine + 5-Methoxy-2-methyl-3-(all-trans-polyprenyl)benzene-1,4-diol (R09737, EC 2.1.1.201). Catalysed by 2-methoxy-6-polyprenyl-1,4-benzoquinol methylase: 109181875.
7) 5-Methoxy-2-methyl-3-(all-trans-polyprenyl)benzene-1,4-diol <=> 2-Polyprenyl-3-methyl-6-methoxy-1,4-benzoquinone. Reaction R13456. No gene is listed for this step.
8) 2-Polyprenyl-3-methyl-6-methoxy-1,4-benzoquinone => 2-Polyprenyl-3-methyl-5-hydroxy-6-methoxy-1,4-benzoquinone. Reaction R13408. No gene is listed for this step.
9) 2-Polyprenyl-3-methyl-5-hydroxy-6-methoxy-1,4-benzoquinone <=> Ubiquinone. 2-Polyprenyl-3-methyl-5-hydroxy-6-methoxy-1,4-benzoquinone + S-Adenosyl-L-methionine <=> Ubiquinone + S-Adenosyl-L-homocysteine (R08781, EC 2.1.1.64). Catalysed by polyprenyldihydroxybenzoate methyltransferase / 3-demethylubiquinol 3-O-methyltransferase: 109175332.

[Further reactions]
Phylloquinone => Phylloquinol. Phylloquinone + NADH + H+ <=> Phylloquinol + NAD+ (R03816, EC 1.6.5.2). Catalysed by NAD(P)H dehydrogenase (quinone): 109177788, 109190795, 109170420, 109173803.
Menaquinone => Menaquinol. Menaquinone + H+ + NADH <=> Menaquinol + NAD+ (R02964, EC 1.6.5.2). Catalysed by NAD(P)H dehydrogenase (quinone): 109177788, 109190795, 109170420, 109173803.
L-Tyrosine => 3-(4-Hydroxyphenyl)pyruvate. L-Tyrosine + 2-Oxoglutarate <=> 3-(4-Hydroxyphenyl)pyruvate + L-Glutamate (R00734, EC 2.6.1.5). Catalysed by tyrosine aminotransferase: 109188066, 109188259, 109188345.
3-(4-Hydroxyphenyl)pyruvate => Homogentisate. 3-(4-Hydroxyphenyl)pyruvate + Oxygen <=> Homogentisate + CO2 (R02521, EC 1.13.11.27). Catalysed by 4-hydroxyphenylpyruvate dioxygenase: 109192540.
3-(4-Hydroxyphenyl)pyruvate => (R)-3-(4-Hydroxyphenyl)lactate. (R)-3-(4-Hydroxyphenyl)lactate + NAD+ <=> 3-(4-Hydroxyphenyl)pyruvate + NADH + H+ (R03337, EC 1.1.1.237). Catalysed by hydroxyphenylpyruvate reductase: 109188277.
4-Coumarate => p-Coumaroyl-CoA. ATP + 4-Coumarate + CoA <=> AMP + Diphosphate + p-Coumaroyl-CoA (R01616, EC 6.2.1.12). Catalysed by 4-coumarate--CoA ligase: 109180434, 109193332, 109189203, 109183073, 109183355, 109192779, 109149529, 109163099, 109185149, 109192439.
3-(4-Hydroxyphenyl)pyruvate => (R)-3-(4-Hydroxyphenyl)lactate. (R)-3-(4-Hydroxyphenyl)lactate + NADP+ <=> 3-(4-Hydroxyphenyl)pyruvate + NADPH + H+ (R03339, EC 1.1.1.237). Catalysed by hydroxyphenylpyruvate reductase: 109188277.
2-Hexaprenyl-3-methyl-5-hydroxy-6-methoxy-1,4-benzoquinone => Ubiquinone. 2-Hexaprenyl-3-methyl-5-hydroxy-6-methoxy-1,4-benzoquinone + S-Adenosyl-L-methionine <=> Ubiquinone-6 + S-Adenosyl-L-homocysteine (R02175, EC 2.1.1.64). Catalysed by polyprenyldihydroxybenzoate methyltransferase / 3-demethylubiquinol 3-O-methyltransferase: 109175332.
trans-Cinnamate => 4-Coumarate. trans-Cinnamate + [Reduced NADPH---hemoprotein reductase] + Oxygen <=> 4-Coumarate + [Oxidized NADPH---hemoprotein reductase] + H2O (R02253, EC 1.14.14.91). Catalysed by trans-cinnamate 4-monooxygenase: 109146796, 109156362, 109162834.
S-Adenosyl-L-methionine + 3-Demethylubiquinone-9 <=> S-Adenosyl-L-homocysteine + Ubiquinone-9 (R07235, EC 2.1.1.64). Catalysed by polyprenyldihydroxybenzoate methyltransferase / 3-demethylubiquinol 3-O-methyltransferase: 109175332.
2-Polyprenyl-6-methoxyphenol + Oxygen <=> 2-Polyprenyl-6-methoxy-1,4-benzoquinone + H2O (R08773, EC 1.14.13.-). Catalysed by 4-hydroxy-3-polyprenylbenzoate 5-hydroxylase / 2-methoxy-6-polyprenylphenol 4-hydroxylase: 109161592, 109184365.
2-Polyprenyl-6-methoxy-1,4-benzoquinone + S-Adenosyl-L-methionine <=> 2-Polyprenyl-3-methyl-6-methoxy-1,4-benzoquinone + S-Adenosyl-L-homocysteine (R08774). Catalysed by 2-methoxy-6-polyprenyl-1,4-benzoquinol methylase: 109181875.

[Compounds on the reference map, across all species]
L-Tyrosine; 4-Hydroxybenzoate; p-Coumaroyl-CoA; Chorismate; Geranyl diphosphate; Geranylgeranyl diphosphate; Ubiquinol; trans-Cinnamate; Homogentisate; 4-Coumarate; Menaquinone; Isochorismate; 3-(4-Hydroxyphenyl)pyruvate; Phylloquinone; alpha-Tocopherol; gamma-Tocopherol; 2-Succinylbenzoate; 4-Hydroxybenzoyl-CoA; 2-Succinylbenzoyl-CoA; Phylloquinol; 1,4-Dihydroxy-2-naphthoate; (R)-3-(4-Hydroxyphenyl)lactate; 4-(beta-D-Glucosyloxy)benzoate; all-trans-Nonaprenyl diphosphate; Phytyl diphosphate; 2-Polyprenylphenol; (1R,6R)-6-Hydroxy-2-succinylcyclohexa-2,4-diene-1-carboxylate; Menaquinol; all-trans-Polyprenyl diphosphate; 4-Hydroxy-3-polyprenylbenzoate; Vitamin K1 epoxide; Spirodilactone; Geranylhydroquinone; 2-Phytyl-1,4-naphthoquinone; delta-Tocopherol; beta-Tocopherol; alpha-Tocotrienol; beta-Tocotrienol; gamma-Tocotrienol; delta-Tocotrienol; 1,4-Dihydroxy-2-naphthoyl-CoA; 2-Methyl-6-phytylquinol; 2,3-Dimethyl-5-phytylquinol; 2-Succinyl-5-enolpyruvyl-6-hydroxy-3-cyclohexene-1-carboxylate; Plastoquinol-9; Futalosine; Dehypoxanthine futalosine; Cyclic dehypoxanthine futalosine; 1,4-Dihydroxy-6-naphthoate; Shikonin; 2-Polyprenyl-6-hydroxyphenol; 2-Polyprenyl-6-methoxyphenol; 3,4-Dihydroxy-5-polyprenylbenzoate; 3-Methoxy-4-hydroxy-5-polyprenylbenzoate; 2-Methyl-6-solanyl-1,4-benzoquinol; Geranyl-hydroxybenzoate; 3''-Hydroxy-geranylhydroquinone; Deoxyshikonin; Dihydroechinofuran; Dihydroshikonofuran; Demethylmenaquinol; 2-Methoxy-6-all-trans-polyprenyl-1,4-benzoquinol; 5-Methoxy-2-methyl-3-(all-trans-polyprenyl)benzene-1,4-diol; 2,3-Epoxymenaquinone; 6-Geranylgeranyl-2-methylbenzene-1,4-diol; 6-Geranylgeranyl-2,3-dimethylbenzene-1,4-diol; 3-[(1-Carboxyvinyl)oxy]benzoate; 6-Amino-6-deoxyfutalosine; Demethylphylloquinol; 3-Demethylubiquinol; 2-Carboxy-1,4-naphthoquinone

The pathway described above: Ubiquinone and other terpenoid-quinone biosynthesis - Ipomoea nil (Japanese morning glory)
KEGG pathway ini00130
Class: Metabolism > Metabolism of cofactors and vitamins

Ubiquinone (UQ), also called coenzyme Q, and plastoquinone (PQ) are electron carriers in oxidative phosphorylation and photosynthesis, respectively. The quinoid nucleus of ubiquinone is derived from the shikimate pathway; 4-hydroxybenzoate is directly formed from chorismate in bacteria, while it can be formed from either chorismate or tyrosine in yeast. The following biosynthesis of terpenoid moiety involves reactions of prenylation, decarboxylation, and three hydroxylations alternating with three methylations. The order of these reactions are somewhat different between bacteria and yeast. Phylloquinone (vitamin K1), menaquinone (vitamin K2), and tocopherol (vitamin E) are fat-soluble vitamins. Phylloquinone is a compound present in all photosynthetic plants serving as a cofactor for photosystem I-mediated electron transport. Menaquinone is an obligatory component of the electron-transfer pathway in bacteria.

[Modules complete in this genome]
Tocopherol/tocotorienol biosynthesis, homogentisate + phytyl/geranylgeranyl-PP => tocopherol/tocotorienol (M00112)
Phylloquinone biosynthesis, chorismate (+ phytyl-PP) => phylloquinol (M00932)
Plastoquinone biosynthesis, homogentisate + solanesyl-PP => plastoquinol (M00933)

[Related pathways]
Oxidative phosphorylation; Phenylalanine, tyrosine and tryptophan biosynthesis; Terpenoid backbone biosynthesis; Phenylpropanoid biosynthesis
